# Enzyme classification > EC_2 transferases > EC_2.5 transferase transferring alkyl or aryl group, other than methyl group

Organism: Citrus clementina
Source: MapMan bin assignment (PLAZA 5.0)

Genes assigned to this bin (11):
Ciclev10003488m.g, Ciclev10003492m.g, LOC18033954, LOC18040417, LOC18040418, LOC18041861, LOC18042247, LOC18043836, LOC18045998, LOC18047724, LOC18053901

Identifier: 50.2.5
Parent bin: Enzyme classification > EC_2 transferases
